Alternate Carbon Metabolism in Acidiphilium multivorum AIU301
Subsystem of EMBL GEMs Acidiphilium multivorum AIU301, a genome-scale metabolic model of Acidiphilium multivorum AIU301. It holds 102 reactions and 93 genes.
The model file names no subsystems; reactions are grouped by the subsystem or pathway that their identifiers have in BiGG, VMH, KEGG or MetaCyc, so a group may be only a fragment of its pathway.

1. 2-dehydro-D-gluconate reductase (NADH)
   H+ + NADH + 2-Dehydro-D-gluconate -> D-Gluconate + NAD+  (cytosol)

2. 5-dehydro-D-gluconate reductase, EC 1.1.1.69
   5-Dehydro-D-gluconate + H+ + NADPH <-> D-Gluconate + NADP+  (cytosol)
   Genes: WP_013640101.1

3. Gluconokinase, EC 2.7.1.12
   ATP + D-Gluconate -> 6-Phospho-D-gluconate + ADP + H+  (cytosol)
   Genes: WP_013639916.1

4. Arabinose-5-phosphate isomerase, EC 5.3.1.13
   D-Ribulose 5-phosphate <-> D-Arabinose 5-phosphate  (cytosol)
   Genes: WP_011942409.1

5. N-acetylmuramate 6-phosphate hydrolase, EC 4.2.1.126
   N-acetylmuramate 6-phosphate + H2O -> N-Acetyl-D-glucosamine 6-phosphate + D-Lactate  (cytosol)
   Genes: WP_081479231.1

6. N-acetylglucosamine-6-phosphate deacetylase, EC 3.5.1.25
   N-Acetyl-D-glucosamine 6-phosphate + H2O -> Acetate + D-Glucosamine 6-phosphate  (cytosol)
   Genes: WP_081479231.1

7. N-acetylmannosamine 6-phosphate epimerase, EC 5.1.3.9
   N-Acetyl-D-mannosamine 6-phosphate <-> N-Acetyl-D-glucosamine 6-phosphate  (cytosol)

8. N-Acetylneuraminate lyase, EC 4.1.3.3
   N-Acetylneuraminate -> N-Acetyl-D-mannosamine + Pyruvate  (cytosol)
   Genes: WP_013639249.1

9. N-acetyl-D-mannosamine kinase, EC 2.7.1.60
   N-Acetyl-D-mannosamine + ATP -> N-Acetyl-D-mannosamine 6-phosphate + ADP + H+  (cytosol)
   Genes: WP_041664628.1

10. 2-dehydro-3-deoxy-6-phosphogalactonate aldolase, EC 4.1.2.55
   2-Dehydro-3-deoxy-D-galactonate 6-phosphate <-> Glyceraldehyde 3-phosphate + Pyruvate  (cytosol)
   Genes: WP_013640901.1

11. Methylisocitrate lyase, EC 4.1.3.30
   Methylisocitrate <-> Pyruvate + Succinate  (cytosol)
   Genes: WP_013639878.1

12. Propanoyl-CoA: succinate CoA-transferase, EC 2.8.3.1
   Propanoyl-CoA + Succinate -> Propionate (n-C3:0) + Succinyl-CoA  (cytosol)
   Genes: WP_013640012.1

13. Acetate-CoA ligase (ADP-forming), EC 6.2.1.13
   ATP + CoA + Propionate (n-C3:0) -> ADP + Phosphate + Propanoyl-CoA  (cytosol)
   Genes: WP_013640655.1

14. 2-methylcitrate synthase, EC 2.3.3.5
   H2O + Oxaloacetate + Propanoyl-CoA -> 2-Methylcitrate + CoA + H+  (cytosol)
   Genes: WP_013639879.1

15. 2-methylcitrate dehydratase, EC 4.2.1.79
   2-Methylcitrate -> Cis-2-Methylaconitate + H2O  (cytosol)
   Genes: WP_007424084.1

16. 2-methylisocitrate dehydratase, EC 4.2.1.99
   Cis-2-Methylaconitate + H2O <-> Methylisocitrate  (cytosol)
   Genes: WP_013639258.1

17. Phosphate acetyltransferase, EC 2.3.1.8
   Phosphate + Propanoyl-CoA -> CoA + Propanoyl phosphate  (cytosol)

18. Propionate kinase, EC 2.7.2.15
   ADP + Propanoyl phosphate <-> ATP + Propionate (n-C3:0)  (cytosol)
   Genes: WP_013639767.1 or WP_013641179.1

19. Alcohol dehydrogenase (methanol), EC 1.1.1.244
   Methanol + NAD+ <-> Formaldehyde + H+ + NADH  (cytosol)
   Genes: WP_013639591.1 or WP_013640004.1

20. Alcohol dehydrogenase (glycerol), EC 1.1.1.72
   D-Glyceraldehyde + H+ + NADH <-> Glycerol + NAD+  (cytosol)
   Genes: WP_007424024.1 or WP_011941378.1

21. Glycerol kinase, EC 2.7.1.30
   ATP + Glycerol -> ADP + Glycerol 3-phosphate + H+  (cytosol)
   Genes: WP_013640795.1

22. Glycerol-3-phosphate dehydrogenase (NADP), EC 1.1.1.94
   Glycerol 3-phosphate + NADP+ <-> Dihydroxyacetone phosphate + H+ + NADPH  (cytosol)
   Genes: WP_013640037.1

23. Rhamnulose-1-phosphate aldolase, EC 4.1.2.19
   L-Rhamnulose 1-phosphate <-> Dihydroxyacetone phosphate + L-Lactaldehyde  (cytosol)

24. Lactaldehyde dehydrogenase, EC 1.2.1.22
   H2O + L-Lactaldehyde + NAD+ -> 2 H+ + L-Lactate + NADH  (cytosol)
   Genes: WP_007424024.1 or WP_007424736.1 or WP_013635052.1 or WP_048858216.1

25. Lacaldehyde reductase (S-propane-1,2-diol forming), EC 1.1.1.77
   H+ + L-Lactaldehyde + NADH <-> (S)-Propane-1,2-diol + NAD+  (cytosol)
   Genes: WP_007424736.1 or WP_011941378.1

26. Alcohol dehydrogenase (butanol), EC 1.1.1, 1.1.1.-
   NAD+ + Butanol <-> Butanal + H+ + NADH  (cytosol)
   Genes: WP_011941378.1 or WP_013640004.1

27. Aldehyde dehydrogenase (butanal, NAD)
   Butanal + H2O + NAD+ -> Butyrate (n-C4:0) + 2 H+ + NADH  (cytosol)
   Genes: WP_007424736.1 or WP_013635052.1

28. Aldehyde dehydrogenase (phenylacetaldehyde, NAD), EC 1.2.1.5
   H2O + NAD+ + Phenylacetaldehyde <-> 2 H+ + NADH + Phenylacetic acid  (cytosol)
   Genes: WP_013640797.1

29. Phenylacetate-CoA ligase, EC 6.2.1.30
   ATP + CoA + Phenylacetic acid -> AMP + Phenylacetyl-CoA + Diphosphate  (cytosol)

30. Ring 1,2-phenylacetyl-CoA epoxidase (NADPH)
   H+ + NADPH + O2 + Phenylacetyl-CoA -> H2O + NADP+ + Ring 1,2-epoxyphenylacetyl-CoA  (cytosol)
   Genes: WP_007423426.1 and WP_007423427.1 and WP_013640906.1 and WP_013640907.1 and WP_041665421.1

31. Ring 1,2-epoxyphenylacetyl-CoA isomerase (oxepin-CoA forming)
   Ring 1,2-epoxyphenylacetyl-CoA <-> 2-oxepin-2(3H)-ylideneacetyl-CoA  (cytosol)
   Genes: WP_013640165.1

32. Oxepin-CoA hydrolase/ 3-oxo-5,6-dehydrosuberyl-CoA semialdehyde dehydrogenase (NADP+)
   2-oxepin-2(3H)-ylideneacetyl-CoA + 2 H2O + NADP+ -> 3-oxo-5,6-dehydrosuberyl-CoA + 2 H+ + NADPH  (cytosol)

33. 3-oxo-5,6-dehydrosuberyl-CoA thiolase, EC 2.3.1.223
   3-oxo-5,6-dehydrosuberyl-CoA + CoA -> 2,3-dehydroadipyl-CoA + Acetyl-CoA  (cytosol)
   Genes: WP_013640165.1 and WP_013640414.1

34. 2,3-dehydroadipyl-CoA hydratase, EC 4.2.1.17
   2,3-dehydroadipyl-CoA + H2O <-> (3S)-3-Hydroxyadipyl-CoA  (cytosol)

35. 3-hydroxyadipyl-CoA dehydrogenase (NAD+), EC 1.1.1.35
   (3S)-3-Hydroxyadipyl-CoA + NAD+ <-> H+ + NADH + 3-Oxoadipyl-CoA  (cytosol)
   Genes: WP_013641019.1

36. Aldehyde dehydrogenase (acetaldehyde, NAD), EC 1.2.1.5
   Acetaldehyde + H2O + NAD+ -> Acetate + 2 H+ + NADH  (cytosol)
   Genes: WP_007424736.1 or WP_011941344.1 or WP_013635052.1 or WP_048858216.1

37. Aldehyde dehydrogenase (acetaldehyde, NADP), EC 1.2.1.5
   Acetaldehyde + H2O + NADP+ -> Acetate + 2 H+ + NADPH  (cytosol)
   Genes: WP_048858216.1

38. Aldehyde dehydrogenase (propanal, NADP)
   H2O + NADP+ + Propanal -> 2 H+ + NADPH + Propionate (n-C3:0)  (cytosol)
   Genes: WP_048858216.1

39. Allantoate amidohydrolase, EC 3.5.3.9
   Allantoate + 2 H+ + 2 H2O -> CO2 + 2 Ammonium + (-)-Ureidoglycolate  (cytosol)
   Genes: WP_013639580.1

40. L-fucose isomerase, EC 5.3.1.3
   D Arabinose <-> D-Ribulose  (cytosol)
   Genes: WP_013639712.1

41. L-arabinose isomerase, EC 5.3.1.4
   L-Arabinose <-> L-Ribulose  (cytosol)

42. L-ribulokinase (L-ribulose), EC 2.7.1.16
   ATP + L-Ribulose -> ADP + H+ + L-Ribulose 5-phosphate  (cytosol)

43. L-ribulose-phosphate 4-epimerase, EC 5.1.3.4
   L-Ribulose 5-phosphate <-> D-Xylulose 5-phosphate  (cytosol)
   Genes: WP_012040500.1

44. 3,5-cyclic-nucleotide phosphodiesterase
   H2O + Cyclic diguanosine monophosphate -> H+ + 5-Phosphoguanylyl(3->5)guanosine  (cytosol)
   Genes: WP_007421393.1 or WP_007423383.1 or WP_007424570.1 or WP_013634868.1 or WP_013640077.1

45. 2,4-dihydroxyhept-2-ene-1,7-dioic acid aldolase, EC 4.1.2.52
   2,4-Dihydroxyhept-2-enedioate -> Pyruvate + Succinic semialdehyde  (cytosol)

46. D(-)-tartrate dehydratase, EC 4.2.1.81
   D-tartrate -> H2O + Oxaloacetate  (cytosol)
   Genes: WP_013639955.1

47. Beta-fructofuranosidase, EC 3.2.1.26
   H2O + Sucrose 6-phosphate -> D-Fructose + D-Glucose 6-phosphate  (cytosol)

48. Hexokinase (D-fructose:ATP), EC 2.7.1.4
   ATP + D-Fructose -> ADP + D-Fructose 6-phosphate + H+  (cytosol)
   Genes: WP_011941538.1 or WP_011942071.1

49. Mannose-6-phosphate isomerase, EC 5.3.1.8
   D-Mannose 6-phosphate <-> D-Fructose 6-phosphate  (cytosol)
   Genes: WP_007423455.1

50. Phosphoglucomutase, EC 5.4.2.5
   D-Glucose 1-phosphate <-> D-Glucose 6-phosphate  (cytosol)
   Genes: WP_007422527.1

51. Alpha,alpha-trehalose-phosphate synthase (UDP-forming), EC 2.4.1.15
   D-Glucose 6-phosphate + UDPglucose -> H+ + Alpha,alpha'-Trehalose 6-phosphate + UDP  (cytosol)
   Genes: WP_013639768.1

52. Trehalose-6-phosphate hydrolase, EC 3.2.1.93
   H2O + Alpha,alpha'-Trehalose 6-phosphate -> D-Glucose 6-phosphate + D-Glucose  (cytosol)
   Genes: WP_041665454.1

53. Trehalose-phosphatase, EC 3.1.3.12
   H2O + Alpha,alpha'-Trehalose 6-phosphate -> Phosphate + Trehalose  (cytosol)
   Genes: WP_013639767.1 or WP_013639768.1

54. Maltose trehalose isomerase, EC 5.4.99.16
   Trehalose <-> Maltose  (cytosol)
   Genes: WP_013641112.1

55. Amylomaltase (maltotriose), EC 2.4.1.25
   Maltose + Maltotriose -> D-Glucose + Maltotetraose  (cytosol)
   Genes: WP_013641115.1

56. Amylomaltase (maltotetraose), EC 2.4.1.25
   Maltose + Maltotetraose -> D-Glucose + Maltopentaose  (cytosol)
   Genes: WP_013641115.1

57. Amylomaltase (maltopentaose), EC 2.4.1.25
   Maltose + Maltopentaose -> D-Glucose + Maltohexaose  (cytosol)
   Genes: WP_013641115.1

58. Amylomaltase (maltohexaose), EC 2.4.1.25
   Maltose + Maltohexaose -> D-Glucose + Maltoheptaose  (cytosol)
   Genes: WP_013641115.1

59. Maltooligosyltrehalose synthase (maltopentaose)
   Maltopentaose -> Maltotriosyltrehalose  (cytosol)

60. Maltooligosyltrehalose trehalohydrolase (maltotriosyltrehalose)
   H2O + Maltotriosyltrehalose -> Maltotriose + Trehalose  (cytosol)

61. Fructose-1-phosphate kinase, EC 2.7.1.56
   ATP + D-Fructose 1-phosphate -> ADP + D-Fructose 1,6-bisphosphate + H+  (cytosol)
   Genes: WP_013639243.1

62. Glycerol-2-phosphate phosphatase, EC 3.1.3.19
   Glycerol 2-phosphate + H2O -> Glycerol + Phosphate  (cytosol)
   Genes: WP_011942432.1

63. Galactarate dehydratase, EC 4.2.1.42
   D-Galactarate -> 5-Dehydro-4-deoxy-D-glucarate + H2O  (cytosol)
   Genes: WP_007423271.1

64. 5-dehydro-4-deoxyglucarate aldolase, EC 4.1.2.20
   5-Dehydro-4-deoxy-D-glucarate -> 2-Hydroxy-3-oxopropanoate + Pyruvate  (cytosol)
   Genes: WP_013640660.1

65. Hydroxypyruvate isomerase, EC 5.3.1.22
   Hydroxypyruvate <-> 2-Hydroxy-3-oxopropanoate  (cytosol)
   Genes: WP_007422269.1

66. Tartronate semialdehyde reductase, EC 1.1.1.60
   2-Hydroxy-3-oxopropanoate + H+ + NADH <-> (R)-Glycerate + NAD+  (cytosol)
   Genes: WP_012040055.1 or WP_013639582.1 or WP_013640102.1

67. L-galactonate oxidoreductase, EC 1.1.1.
   L-Galactonate + NAD+ -> H+ + NADH + D-Tagaturonate  (cytosol)
   Genes: WP_007422851.1

68. Glucuronate isomerase (D-galacturonate), EC 5.3.1.12
   D-Galacturonate <-> D-Tagaturonate  (cytosol)

69. Galactonate dehydratase, EC 4.2.1.6
   D-Galactonate -> 2-Dehydro-3-deoxy-D-galactonate + H2O  (cytosol)
   Genes: WP_013640901.1

70. 2-dehydro-3-deoxygalactonokinase, EC 2.7.1.58
   2-Dehydro-3-deoxy-D-galactonate + ATP -> 2-Dehydro-3-deoxy-D-galactonate 6-phosphate + ADP + H+  (cytosol)
   Genes: WP_007423377.1

71. Galactokinase, EC 2.7.1.6
   ATP + D-Galactose <-> ADP + Alpha-D-Galactose 1-phosphate + H+  (cytosol)

72. UDPglucose--hexose-1-phosphate uridylyltransferase, EC 2.7.7.12
   Alpha-D-Galactose 1-phosphate + UDPglucose <-> D-Glucose 1-phosphate + UDPgalactose  (cytosol)

73. UDPglucose 4-epimerase, EC 5.1.3.2
   UDPglucose <-> UDPgalactose  (cytosol)
   Genes: WP_007421941.1 or WP_007422125.1 or WP_011941629.1 or WP_013639540.1

74. Aldose-1-epimerase, EC 5.1.3.3
   Beta D-Galactose -> D-Galactose  (periplasm)
   Genes: WP_007423516.1

75. Glucuronate isomerase (D-glucuronate), EC 5.3.1.12
   D-Glucuronate <-> D-Fructuronate  (cytosol)

76. Mannonate oxidoreductase, EC 1.1.1.57
   D-Mannonate + NAD+ <-> D-Fructuronate + H+ + NADH  (cytosol)
   Genes: WP_013640422.1

77. L-gulonate reductase, EC 1.1.1.380
   2 NAD+ + L-gulonate -> D-Fructuronate + 2 NADH  (cytosol)

78. Hydroxypyruvate reductase (NADH), EC 1.1.1.81
   H+ + Hydroxypyruvate + NADH -> (R)-Glycerate + NAD+  (cytosol)
   Genes: WP_012040207.1

79. L-idonate 5-dehydrogenase, EC 1.1.1.366
   5-Dehydro-D-gluconate + H+ + NADH <-> L-Idonate + NAD+  (cytosol)
   Genes: WP_013640100.1

80. L-indonate 5-dehydrogenase (NADP), EC 1.1.1.264
   5-Dehydro-D-gluconate + H+ + NADPH -> L-Idonate + NADP+  (cytosol)
   Genes: WP_013640100.1

81. Ketoinositol reductase
   Myo-Inositol + NADP+ <-> H+ + NADPH + 2-Inosose  (cytosol)
   Genes: WP_013634925.1 or WP_013640661.1

82. Malate decarboxylating oxidoreductase (decarboxylating), EC 1.1.1.83
   D-Malate + NAD+ -> CO2 + NADH + Pyruvate  (cytosol)
   Genes: WP_013639238.1 or WP_013639863.1

83. D-mannonate hydrolyase, EC 4.2.1.8
   D-Mannonate -> 2-Dehydro-3-deoxy-D-gluconate + H2O  (cytosol)
   Genes: WP_013640421.1

84. 2-dehydro-3-deoxygluconokinase, EC 2.7.1.45
   2-Dehydro-3-deoxy-D-gluconate + ATP -> 2-Dehydro-3-deoxy-D-gluconate 6-phosphate + ADP + H+  (cytosol)
   Genes: WP_013640420.1

85. Phosphoglycolate phosphatase, EC 3.1.3.18
   2-Phosphoglycolate + H2O -> Glycolate + Phosphate  (cytosol)
   Genes: WP_007422131.1 or WP_012039927.1

86. Glycolate oxidase
   Glycolate + Ubiquinone-8 -> Glyoxylate + Ubiquinol-8  (cytosol)
   Genes: (WP_013640880.1 and WP_013640881.1) or (WP_012040135.1 and WP_013640880.1 and WP_013640881.1)

87. Glycolate oxidase
   Glycolate + Menaquinone 8 -> Glyoxylate + Menaquinol 8  (cytosol)
   Genes: (WP_013640880.1 and WP_013640881.1) or (WP_012040135.1 and WP_013640880.1 and WP_013640881.1)

88. Glycolate oxidase
   2-Demethylmenaquinone 8 + Glycolate -> 2-Demethylmenaquinol 8 + Glyoxylate  (cytosol)
   Genes: (WP_013640880.1 and WP_013640881.1) or (WP_012040135.1 and WP_013640880.1 and WP_013640881.1)

89. Phosphomannomutase, EC 5.4.2.8
   D-Mannose 1-phosphate <-> D-Mannose 6-phosphate  (cytosol)
   Genes: WP_007421773.1

90. Mannose 6-phosphate phosphatase
   H2O + D-Mannose 6-phosphate -> D-Mannose + Phosphate  (cytosol)
   Genes: WP_012040144.1

91. Hexokinase (D-mannose:ATP), EC 2.7.1.7
   ATP + D-Mannose -> ADP + H+ + D-Mannose 6-phosphate  (cytosol)

92. Ribokinase, EC 2.7.1.15
   ATP + D-Ribose -> ADP + H+ + Alpha-D-Ribose 5-phosphate  (cytosol)
   Genes: WP_012040380.1 or WP_013639842.1

93. L-rhamnose isomerase, EC 5.3.1.14
   L-Rhamnose <-> L-Rhamnulose  (cytosol)
   Genes: WP_013641147.1

94. Rhamnulokinase, EC 2.7.1.5
   ATP + L-Rhamnulose -> ADP + H+ + L-Rhamnulose 1-phosphate  (cytosol)
   Genes: WP_013641149.1

95. Xylose isomerase, EC 5.3.1.5
   D-Xylose <-> D-Xylulose  (cytosol)

96. Xylulokinase, EC 2.7.1.17
   ATP + D-Xylulose -> ADP + H+ + D-Xylulose 5-phosphate  (cytosol)
   Genes: WP_013639491.1 or WP_013640137.1

97. Formyl-CoA Transferase, EC 2.8.3.16
   Formyl-CoA + Oxalate <-> Formate + Oxalyl-CoA  (cytosol)
   Genes: WP_013639135.1

98. Oxalyl-CoA decarboxylase, EC 4.1.1.8
   H+ + Oxalyl-CoA -> CO2 + Formyl-CoA  (cytosol)

99. Gamma-glutamyl-gamma aminobutyric acid dehydrogenase, EC 1.2.1.-
   Gamma-glutamyl-gamma-butyraldehyde + H2O + NADP+ <-> Gamma-glutamyl-gamma aminobutyric acid + 2 H+ + NADPH  (cytosol)

100. Gamma-glutamyl-gamma-aminobutyric acid hydrolase, EC 3.5.1.94
   Gamma-glutamyl-gamma aminobutyric acid + H2O -> 4-Aminobutanoate + L-Glutamate  (cytosol)
   Genes: WP_007422312.1 or WP_013639777.1

101. Gamma glutamyl putrescine synthase, EC 6.3.1.11
   ATP + L-Glutamate + Putrescine -> ADP + Gamma-glutamyl-putrescine + H+ + Phosphate  (cytosol)
   Genes: WP_007421370.1

102. Gamma glutamyl putrescine oxidase
   Gamma-glutamyl-putrescine + H2O + O2 -> Gamma-glutamyl-gamma-butyraldehyde + Hydrogen peroxide + Ammonium  (cytosol)
   Genes: WP_013639510.1